A KEGG organism pathway
Organism: Pseudoblastomonas flavescens (Prokaryotes > Bacteria > Alphaproteobacteria > Pseudoblastomonas)
Genes are placed on KEGG's reference pathway by orthology. The organism may not use every step.

Reaction sequence 1 (genes listed for only part of it)
1) Malonyl-[acyl-carrier protein] => Malonyl-[acp] methyl ester. Reaction R09543. No gene is listed for this step.
2) Malonyl-[acp] methyl ester => 3-Ketoglutaryl-[acp] methyl ester. Malonyl-[acp] methyl ester + Malonyl-[acyl-carrier protein] <=> 3-Ketoglutaryl-[acp] methyl ester + CO2 + Acyl-carrier protein (R10115, EC 2.3.1.179). Catalysed by 3-oxoacyl-[acyl-carrier-protein] synthase II: fabF (QQW98_13285).
3) 3-Ketoglutaryl-[acp] methyl ester => 3-Hydroxyglutaryl-[acp] methyl ester. 3-Ketoglutaryl-[acp] methyl ester + NADPH + H+ <=> 3-Hydroxyglutaryl-[acp] methyl ester + NADP+ (R10116, EC 1.1.1.100). Catalysed by 3-oxoacyl-[acyl-carrier protein] reductase: fabG (QQW98_10620).
4) 3-Hydroxyglutaryl-[acp] methyl ester => Enoylglutaryl-[acp] methyl ester. 3-Hydroxyglutaryl-[acp] methyl ester <=> Enoylglutaryl-[acp] methyl ester + H2O (R10117, EC 4.2.1.59). Catalysed by 3-hydroxyacyl-[acyl-carrier-protein] dehydratase: fabZ (QQW98_13455).
5) Enoylglutaryl-[acp] methyl ester => Glutaryl-[acp] methyl ester. Enoylglutaryl-[acp] methyl ester + NADPH + H+ <=> Glutaryl-[acp] methyl ester + NADP+ (R10118, EC 1.3.1.10). Catalysed by enoyl-[acyl-carrier protein] reductase I: fabI (QQW98_04800).
6) Glutaryl-[acp] methyl ester => 3-Ketopimeloyl-[acp] methyl ester. Glutaryl-[acp] methyl ester + Malonyl-[acyl-carrier protein] <=> 3-Ketopimeloyl-[acp] methyl ester + CO2 + Acyl-carrier protein (R10119, EC 2.3.1.179). Catalysed by 3-oxoacyl-[acyl-carrier-protein] synthase II: fabF.
7) 3-Ketopimeloyl-[acp] methyl ester => 3-Hydroxypimeloyl-[acp] methyl ester. 3-Ketopimeloyl-[acp] methyl ester + NADPH + H+ <=> 3-Hydroxypimeloyl-[acp] methyl ester + NADP+ (R10120, EC 1.1.1.100). Catalysed by 3-oxoacyl-[acyl-carrier protein] reductase: fabG.
8) 3-Hydroxypimeloyl-[acp] methyl ester => Enoylpimeloyl-[acp] methyl ester. 3-Hydroxypimeloyl-[acp] methyl ester <=> Enoylpimeloyl-[acp] methyl ester + H2O (R10121, EC 4.2.1.59). Catalysed by 3-hydroxyacyl-[acyl-carrier-protein] dehydratase: fabZ.
9) Enoylpimeloyl-[acp] methyl ester => Pimeloyl-[acyl-carrier protein] methyl ester. Enoylpimeloyl-[acp] methyl ester + NADPH + H+ <=> Pimeloyl-[acyl-carrier protein] methyl ester + NADP+ (R10122, EC 1.3.1.10). Catalysed by enoyl-[acyl-carrier protein] reductase I: fabI.
10) Pimeloyl-[acyl-carrier protein] methyl ester => Pimeloyl-[acyl-carrier protein]. Reaction R09725. No gene is listed for this step.

Reaction sequence 2 (genes listed for only part of it)
1) Pimeloyl-[acyl-carrier protein] => 8-Amino-7-oxononanoate. Pimeloyl-[acyl-carrier protein] + L-Alanine <=> 8-Amino-7-oxononanoate + Acyl-carrier protein + CO2 (R10124, EC 2.3.1.47). Catalysed by 8-amino-7-oxononanoate synthase: QQW98_04190.
2) New starting compound: Pimeloyl-CoA => 8-Amino-7-oxononanoate. Pimeloyl-CoA + L-Alanine <=> 8-Amino-7-oxononanoate + CoA + CO2 (R03210, EC 2.3.1.47). Catalysed by 8-amino-7-oxononanoate synthase: QQW98_04190.
3) 8-Amino-7-oxononanoate => 7,8-Diaminononanoate. Reaction R03231. No gene is listed for this step.
4) 7,8-Diaminononanoate => Dethiobiotin. Reaction R03182. No gene is listed for this step.
5) Dethiobiotin => Biotin. Dethiobiotin + Sulfur donor + 2 S-Adenosyl-L-methionine + 2 e- + 2 H+ <=> Biotin + 2 L-Methionine + 2 5'-Deoxyadenosine (R01078, EC 2.8.1.6). Catalysed by biotin synthase: bioB (QQW98_13075).

Further reactions
* Biotin => Biotinyl-5'-AMP. ATP + Biotin <=> Diphosphate + Biotinyl-5'-AMP (R01074, EC 6.3.4.15). Catalysed by BirA family transcriptional regulator, biotin operon repressor / biotin---[acetyl-CoA-carboxylase] ligase: QQW98_11030.
* Biotinyl-5'-AMP => Holo-[carboxylase]. Biotinyl-5'-AMP + Apo-[carboxylase] <=> AMP + Holo-[carboxylase] (R05145, EC 6.3.4.15). Catalysed by BirA family transcriptional regulator, biotin operon repressor / biotin---[acetyl-CoA-carboxylase] ligase: QQW98_11030.

The pathway described above: Biotin metabolism - Pseudoblastomonas flavescens
KEGG pathway aflv00780
Class: Metabolism > Metabolism of cofactors and vitamins
